A KEGG organism pathway
Organism: Ceratitis capitata (Mediterranean fruit fly) (Eukaryotes > Animals > Insects > Diptera)
Projected from a reference pathway through KEGG orthologs, so not all of it need apply to this organism.
Only part of this genome's gene assignments is listed here.

Reactions:
* Dolichyl phosphate D-mannose + [Protein]-L-serine => (Man)1 (Ser/Thr)1. Dolichyl phosphate D-mannose + [Protein]-L-serine <=> Dolichyl phosphate + G13027 (R07620, EC 2.4.1.109). Catalysed by dolichyl-phosphate-mannose-protein mannosyltransferase: twisted (101457671), rt (101460172).
* (GalNAc)1 (GlcNAc)1 (Man)1 (Rib-ol)1 (P)2 (Ser/Thr)1 => (GalNAc)1 (GlcNAc)1 (Man)1 (Rib-ol)2 (P)3 (Ser/Thr)1. G13093 + CDP-ribitol <=> G13094 + CMP (R12295, EC 2.7.8.-). Catalysed by fukutin-related protein: 101461828.
* (GalNAc)1 (GlcNAc)1 (Man)1 (Rib-ol)2 (Xyl)1 (P)3 (Ser/Thr)1 => (GalNAc)1 (GlcA)1 (GlcNAc)1 (Man)1 (Rib-ol)2 (Xyl)1 (P)3 (Ser/Thr)1. G13095 + UDP-D-glucuronate <=> G13096 + UDP (R12296, EC 2.4.1.-). Catalysed by beta-1,4-glucuronyltransferase 1: 101448708.

This pathway is Mannose type O-glycan biosynthesis - Ceratitis capitata (Mediterranean fruit fly).
KEGG pathway ccat00515
Class: Metabolism > Glycan biosynthesis and metabolism

Biosynthesis of mammalian O-mannosyl glycans is initiated by the transfer of mannose from mannose-P-Dol to serine or threonine residue, followed by extensions with N-acetylglucosamine (GlcNAc) and galactose (Gal) to generate core M1, M2 and M3 glycans. Core M1 and M2 glycans can then be further attached by fucose residues, sialic acid terminals and sulfatded glucuroinc acid terminals. Core M3 glycan is involved in the synthesis of alpha-dystroglycan, a heavily glycosylated protein found in muscle and brain tissues. Core M3 glycan contains a tandem repeat of ribitol 5-phosphate (Rbo5P) and -alpha3-GlcA-beta3-Xyl- repeating structures. Defects of genes encoding core glycans and modified core M3 glycans are associated with various congenital diseases, such as muscular dystrophies caused by reduced O-mannosylation of alpha-dystroglycan in skeletal muscles.
